Glycine and Serine Metabolism in Desulfotomaculum alkaliphilum DSM 12257
Subsystem of EMBL GEMs Desulfotomaculum alkaliphilum DSM 12257, a genome-scale metabolic model of Desulfotomaculum alkaliphilum DSM 12257. It holds 8 reactions and 9 genes.
The model file names no subsystems; reactions are grouped by the subsystem or pathway that their identifiers have in BiGG, VMH, KEGG or MetaCyc, so a group may be only a fragment of its pathway.

reaction | equation | compartment | EC | gene rule | PMID
Alanine glyoxylate aminotransferase  irreversible | L-Alanine + Glyoxylate <=> Glycine + Pyruvate | cytosol | 2.6.1.44 | WP_031516363.1 | -
Glycine hydroxymethyltransferase, reversible | L-Serine + 5,6,7,8-Tetrahydrofolate <=> Glycine + H2O + 5,10-Methylenetetrahydrofolate | cytosol | 2.1.2.1 | WP_084170917.1 | -
Glycerate kinase | ATP + (R)-Glycerate => D-Glycerate 2-phosphate + ADP + H+ | cytosol | 2.7.1.31 | WP_031513753.1 | -
Phosphoglycerate dehydrogenase | 3-Phospho-D-glycerate + NAD+ => 3-Phosphohydroxypyruvate + H+ + NADH | cytosol | 1.1.1.95 | WP_031515429.1 or WP_031516365.1 | -
Phosphoserine transaminase | 3-Phosphohydroxypyruvate + L-Glutamate => 2-Oxoglutarate + O-Phospho-L-serine | cytosol | 2.6.1.52 | - | -
Phosphoserine phosphatase (L-serine) | H2O + O-Phospho-L-serine => Phosphate + L-Serine | cytosol | 3.1.3.3 | WP_031516113.1 | -
L-serine deaminase | L-Serine => Ammonium + Pyruvate | cytosol | 4.3.1.19 | WP_031514987.1 and WP_031514989.1 | -
L-threonine dehydrogenase | NAD+ + L-Threonine => L-2-Amino-3-oxobutanoate + H+ + NADH | cytosol | 1.1.1.103 | WP_031515418.1 | -

Genes: WP_031516363.1, WP_084170917.1, WP_031513753.1, WP_031515429.1, WP_031516365.1, WP_031516113.1, WP_031514987.1, WP_031514989.1, WP_031515418.1